A KEGG organism pathway
Organism: Methanosarcina lacustris (Prokaryotes > Archaea > Methanobacteriota > Methanosarcina)
Derived from the reference map by orthology, which does not show that the pathway is active here.

[Reactions]
  L-Tyrosine <=> 3-(4-Hydroxyphenyl)pyruvate. L-Tyrosine + 2-Oxoglutarate <=> 3-(4-Hydroxyphenyl)pyruvate + L-Glutamate (R00734, EC 2.6.1.1, 2.6.1.9). Catalysed by aspartate aminotransferase: MSLAZ_0968, MSLAZ_2046; histidinol-phosphate aminotransferase: MSLAZ_3175.
  L-Tyrosine => Tyramine. L-Tyrosine <=> Tyramine + CO2 (R00736, EC 4.1.1.25). Catalysed by tyrosine decarboxylase / aspartate 1-decarboxylase: MSLAZ_3221.
  Succinate semialdehyde => Succinate. Succinate semialdehyde + NAD+ + H2O <=> Succinate + NADH + H+ (R00713, EC 1.2.1.16). Catalysed by succinate-semialdehyde dehydrogenase / glutarate-semialdehyde dehydrogenase: MSLAZ_0674.
  Succinate semialdehyde => Succinate. Succinate semialdehyde + NADP+ + H2O <=> Succinate + NADPH + H+ (R00714, EC 1.2.1.16, 1.2.1.79). Catalysed by succinate-semialdehyde dehydrogenase / glutarate-semialdehyde dehydrogenase: MSLAZ_0674.

[Compounds on the reference map, across all species]
Pyruvate; Succinate; L-Tyrosine; Fumarate; Phenol; Acetoacetate; Succinate semialdehyde; 3,4-Dihydroxy-L-phenylalanine; Tyramine; Hydroquinone; Homogentisate; L-Noradrenaline; 2,5-Dihydroxybenzoate; 4-Hydroxyphenylacetate; L-Adrenaline; 4-Coumarate; Dopaquinone; 4-Maleylacetoacetate; 3,5-Diiodo-L-tyrosine; 4-Fumarylacetoacetate; 3,4-Dihydroxyphenylacetate; 3-(4-Hydroxyphenyl)pyruvate; Maleic acid; L-Dopachrome; Thyroxine; Rosmarinate; Maleylpyruvate; N-Methyltyramine; Triiodothyronine; 3-Fumarylpyruvate; 3-Iodo-L-tyrosine; 2-Oxohept-3-enedioate; 4-Chlorophenylacetate; Dopamine; 4-Hydroxyphenylacetaldehyde; (R)-3-(4-Hydroxyphenyl)lactate; 3,4-Dihydroxyphenylacetaldehyde; 3-(3,4-Dihydroxyphenyl)pyruvate; 5-Carboxy-2-oxohept-3-enedioate; 5,6-Dihydroxyindole-2-carboxylate; 5-Carboxymethyl-2-hydroxymuconate; 3-Amino-3-(4-hydroxyphenyl)propanoate; 2-Hydroxy-5-carboxymethylmuconate semialdehyde; 4-(L-Alanin-3-yl)-2-hydroxy-cis,cis-muconate 6-semialdehyde; 5-(L-Alanin-3-yl)-2-hydroxy-cis,cis-muconate 6-semialdehyde; 4-Hydroxyphenylacetyl-CoA; 2-Hydroxy-3-(4-hydroxyphenyl)propenoate; 3,4-Dihydroxyphenylethyleneglycol; 3,4-Dihydroxymandelaldehyde; 5,6-Dihydroxyindole; Indole-5,6-quinone; 3,4-Dihydroxymandelate; 3-Methoxy-4-hydroxyphenylacetaldehyde; Homovanillate; 3-Methoxy-4-hydroxyphenylglycolaldehyde; 3-Methoxy-4-hydroxymandelate; Gentisate aldehyde; 3-Methoxytyramine; L-Metanephrine; L-Normetanephrine; 3-Hydroxyphenylacetate; 3-Methoxy-4-hydroxyphenylethyleneglycol; 4-Hydroxyphenylacetylglutamic acid; p-Hydroxyphenylacetylglycine; 2-Hydroxyhepta-2,4-dienedioate; 2-Carboxy-2,3-dihydro-5,6-dihydroxyindole; 4-Hydroxyphenylethanol; Salidroside; Stizolobate; Stizolobinate; Hordenine; 2,4-Dihydroxyhept-2-enedioate; 3,4-Dihydroxyphenylpropanoate; Cysteinyldopa; Phaeomelanin; Eumelanin; 5,6-Indolequinone-2-carboxylic acid; (R)-3-(3,4-Dihydroxyphenyl)lactate

This pathway is Tyrosine metabolism - Methanosarcina lacustris.
KEGG pathway mls00350
Class: Metabolism > Amino acid metabolism

[Related pathways]
  Citrate cycle (TCA cycle); Phenylalanine metabolism; Phenylalanine, tyrosine and tryptophan biosynthesis; Pyruvate metabolism; Butanoate metabolism
